# RNA biosynthesis > transcriptional regulation > transcription factor (DPB3)

Organism: Lupinus albus
Source: MapMan bin assignment (PLAZA 5.0)

Genes assigned to this bin (2):
- Lalb_Chr01g0004241
- Lalb_Chr08g0230661

Identifier: 15.5.48
Parent bin: RNA biosynthesis > transcriptional regulation
